Taurine and hypotaurine metabolism - Mycolicibacterium austroafricanum
KEGG pathway maus00430
Organism: Mycolicibacterium austroafricanum (Prokaryotes > Bacteria > Actinomycetota > Mycolicibacterium)
Projected from a reference pathway through KEGG orthologs, so not all of it need apply to this organism.
Only part of this genome's gene assignments is listed here.
Class: Metabolism > Metabolism of other amino acids

Phosphate acetyltransferase-acetate kinase pathway, acetyl-CoA => acetate (module M00579, complete in this genome)
(1) Acetyl-CoA <=> Acetyl phosphate. Acetyl-CoA + Orthophosphate <=> CoA + Acetyl phosphate (R00230, EC 2.3.1.8). Catalysed by phosphate acetyltransferase: pta (JN090_02345).
(2) Acetyl phosphate <=> Acetate. ATP + Acetate <=> ADP + Acetyl phosphate (R00315, EC 2.7.2.1). Catalysed by acetate kinase: JN090_02350.

Further reactions
- 2-Oxoglutarate + Taurine => L-Glutamate + Sulfoacetaldehyde. Taurine + 2-Oxoglutarate <=> Sulfoacetaldehyde + L-Glutamate (R01684, EC 2.6.1.55). Catalysed by taurine---2-oxoglutarate transaminase: JN090_28930.
- L-Alanine <=> Pyruvate. L-Alanine + NAD+ + H2O <=> Pyruvate + Ammonia + NADH + H+ (R00396, EC 1.4.1.1). Catalysed by alanine dehydrogenase: ald (JN090_10890).

Modules complete in this genome
- Phosphate acetyltransferase-acetate kinase pathway, acetyl-CoA => acetate (M00579)
